Organism: Phyllostachys edulis
Source: MapMan bin assignment (PLAZA 5.0)

BASS family (12):
PH02Gene05721, PH02Gene07200, PH02Gene14903, PH02Gene23088, PH02Gene26432, PH02Gene32015, PH02Gene32174, PH02Gene35960, PH02Gene39721, PH02Gene40278, PH02Gene47576, PH02Gene50351

AEC family (39):
PH02Gene40917, PH02Gene46365, PH02Gene00853, PH02Gene05756, PH02Gene05962, PH02Gene30544, PH02Gene42104, PH02Gene03358, PH02Gene03710, PH02Gene03856, PH02Gene04461, PH02Gene10041, PH02Gene38437, PH02Gene50153, PH02Gene07236, PH02Gene05752, PH02Gene28605, PH02Gene04175, PH02Gene19305, PH02Gene42926, PH02Gene15955, PH02Gene04170, PH02Gene14690, PH02Gene03857, PH02Gene07939,
PH02Gene12612, PH02Gene28109, PH02Gene19304, PH02Gene27915, PH02Gene04625, PH02Gene05755, PH02Gene01061, PH02Gene30766, PH02Gene34301, PH02Gene09278, PH02Gene02424, PH02Gene04901, PH02Gene17965, PH02Gene22267

MapMan bin: Solute transport > carrier-mediated transport > BART superfamily
Identifier: 24.2.5
Parent bin: Solute transport > carrier-mediated transport
Child terms with annotated genes: Solute transport > carrier-mediated transport > BART superfamily > BASS family (12); Solute transport > carrier-mediated transport > BART superfamily > AEC family (39)
